Cell wall organisation > hemicellulose > xylan > modification and degradation > O-acetyltransferase (RWA)
Zea mays, MapMan bin assignment (MapMan store resource 537)

Identifier: 21.2.2.2.1
Parent bin: Cell wall organisation > hemicellulose > xylan > modification and degradation

Genes assigned to this bin (10):
LOC103646881, Zm00001d053276, Zm00001d026043, LOC103630788, Zm00001d032898, Zm00001d050826, Zm00001d016805, Zm00001d047964, LOC109941464, LOC100384114
